Lj4g3v0756940 targets
Lotus japonicus, PlantRegMap

Method: promoter scan with the factor's binding motif, no further support

Genes with the motif in their promoter (489):
Lj0g3v0000219, Lj0g3v0002389, Lj0g3v0002589, Lj0g3v0002809, Lj0g3v0004129, Lj0g3v0011169, Lj0g3v0011989, Lj0g3v0013489, Lj0g3v0013509, Lj0g3v0014599, Lj0g3v0015059, Lj0g3v0016999, Lj0g3v0019649, Lj0g3v0021889, Lj0g3v0024109, Lj0g3v0024339, Lj0g3v0024419, Lj0g3v0032619, Lj0g3v0034859, Lj0g3v0035089, Lj0g3v0036629, Lj0g3v0037479, Lj0g3v0043839, Lj0g3v0043949, Lj0g3v0048559,
Lj0g3v0049239, Lj0g3v0050339, Lj0g3v0050359, Lj0g3v0056279, Lj0g3v0056289, Lj0g3v0056549, Lj0g3v0056629, Lj0g3v0057649, Lj0g3v0060639, Lj0g3v0060649, Lj0g3v0060779, Lj0g3v0062309, Lj0g3v0062559, Lj0g3v0062659, Lj0g3v0064889, Lj0g3v0068279, Lj0g3v0069179, Lj0g3v0069219, Lj0g3v0069229, Lj0g3v0070989, Lj0g3v0070999, Lj0g3v0071889, Lj0g3v0072529, Lj0g3v0073519, Lj0g3v0076379,
Lj0g3v0076459, Lj0g3v0080189, Lj0g3v0081989, Lj0g3v0084489, Lj0g3v0088489, Lj0g3v0089089, Lj0g3v0090349, Lj0g3v0091719, Lj0g3v0098079, Lj0g3v0101429, Lj0g3v0102919, Lj0g3v0103259, Lj0g3v0103759, Lj0g3v0103899, Lj0g3v0104729, Lj0g3v0105019, Lj0g3v0105759, Lj0g3v0106209, Lj0g3v0106289, Lj0g3v0107339, Lj0g3v0108579, Lj0g3v0112959, Lj0g3v0113999, Lj0g3v0117159, Lj0g3v0117169,
Lj0g3v0117269, Lj0g3v0117819, Lj0g3v0122539, Lj0g3v0123589, Lj0g3v0124259, Lj0g3v0125339, Lj0g3v0126309, Lj0g3v0127229, Lj0g3v0136919, Lj0g3v0137829, Lj0g3v0138689, Lj0g3v0138849, Lj0g3v0140149, Lj0g3v0140159, Lj0g3v0140169, Lj0g3v0145639, Lj0g3v0149059, Lj0g3v0149439, Lj0g3v0150329, Lj0g3v0153139, Lj0g3v0155399, Lj0g3v0155459, Lj0g3v0155689, Lj0g3v0155699, Lj0g3v0156219,
Lj0g3v0157029, Lj0g3v0157039, Lj0g3v0158489, Lj0g3v0161139, Lj0g3v0162129, Lj0g3v0162519, Lj0g3v0164039, Lj0g3v0168459, Lj0g3v0171769, Lj0g3v0171829, Lj0g3v0173399, Lj0g3v0177419, Lj0g3v0177429, Lj0g3v0179579, Lj0g3v0180379, Lj0g3v0185459, Lj0g3v0188759, Lj0g3v0199899, Lj0g3v0199979, Lj0g3v0201209, Lj0g3v0204619, Lj0g3v0205969, Lj0g3v0210319, Lj0g3v0211369, Lj0g3v0222419,
Lj0g3v0223119, Lj0g3v0225169, Lj0g3v0225659, Lj0g3v0225839, Lj0g3v0226159, Lj0g3v0227249, Lj0g3v0227769, Lj0g3v0229079, Lj0g3v0229089, Lj0g3v0230429, Lj0g3v0231179, Lj0g3v0233849, Lj0g3v0233909, Lj0g3v0235339, Lj0g3v0238149, Lj0g3v0238459, Lj0g3v0244239, Lj0g3v0247479, Lj0g3v0250549, Lj0g3v0254919, Lj0g3v0255869, Lj0g3v0256439, Lj0g3v0256509, Lj0g3v0258539, Lj0g3v0260259,
Lj0g3v0260279, Lj0g3v0262949, Lj0g3v0263299, Lj0g3v0263909, Lj0g3v0266279, Lj0g3v0268089.2, Lj0g3v0268089.3, Lj0g3v0269229, Lj0g3v0274339, Lj0g3v0274569, Lj0g3v0276349, Lj0g3v0281789, Lj0g3v0283329, Lj0g3v0284509, Lj0g3v0284519, Lj0g3v0285619, Lj0g3v0287129, Lj0g3v0288179, Lj1g3v0244400, Lj1g3v0244490, Lj1g3v0250030, Lj1g3v0268490, Lj1g3v0385340, Lj1g3v0410110, Lj1g3v0415600,
Lj1g3v0426520, Lj1g3v0426660, Lj1g3v0437870, Lj1g3v0488990, Lj1g3v0569340, Lj1g3v0579680, Lj1g3v0604810, Lj1g3v0651850, Lj1g3v0694020, Lj1g3v0874240, Lj1g3v0898840, Lj1g3v0984500, Lj1g3v1090960, Lj1g3v1362090, Lj1g3v1380860, Lj1g3v1479310, Lj1g3v1497410, Lj1g3v1515830, Lj1g3v1599130, Lj1g3v1638720, Lj1g3v1650200, Lj1g3v1719010, Lj1g3v1785810, Lj1g3v1787850, Lj1g3v1821020,
Lj1g3v1853300, Lj1g3v1911820, Lj1g3v1967280, Lj1g3v2064410, Lj1g3v2071040, Lj1g3v2159720, Lj1g3v2280650, Lj1g3v2294910, Lj1g3v2294920, Lj1g3v2296360, Lj1g3v2546270, Lj1g3v2627490, Lj1g3v2728160, Lj1g3v2923000, Lj1g3v2923010, Lj1g3v2942060, Lj1g3v2953560.3, Lj1g3v3025190, Lj1g3v3103910, Lj1g3v3137680, Lj1g3v3137700, Lj1g3v3217900, Lj1g3v3218110, Lj1g3v3254650, Lj1g3v3326400,
Lj1g3v3329530, Lj1g3v3330520, Lj1g3v3330530, Lj1g3v3444300, Lj1g3v3531570, Lj1g3v3642270, Lj1g3v3767110, Lj1g3v3767220, Lj1g3v3835750, Lj1g3v3847450, Lj1g3v3892000, Lj1g3v3892330, Lj1g3v3902610, Lj1g3v3902730, Lj1g3v3943590, Lj1g3v3964490, Lj1g3v4058670, Lj1g3v4080550, Lj1g3v4105860, Lj1g3v4139610, Lj1g3v4141800, Lj1g3v4226720, Lj1g3v4226920, Lj1g3v4289110, Lj1g3v4446820,
Lj1g3v4447000, Lj1g3v4447100, Lj1g3v4483430, Lj1g3v4579100, Lj1g3v4590800, Lj1g3v4804110, Lj1g3v4804130, Lj1g3v4875790, Lj1g3v4919990, Lj1g3v4920000, Lj1g3v4957800, Lj1g3v4998330, Lj1g3v4998510, Lj1g3v5020890, Lj2g3v0024830, Lj2g3v0039370, Lj2g3v0044870, Lj2g3v0044920, Lj2g3v0046130, Lj2g3v0088850, Lj2g3v0146690, Lj2g3v0146750, Lj2g3v0248730, Lj2g3v0252140, Lj2g3v0371750,
Lj2g3v0484920, Lj2g3v0484930, Lj2g3v0571570, Lj2g3v0592850, Lj2g3v0621130, Lj2g3v0621250, Lj2g3v0635500, Lj2g3v0635980, Lj2g3v0635990, Lj2g3v0636100, Lj2g3v0636610, Lj2g3v0694760, Lj2g3v0766580, Lj2g3v0777020, Lj2g3v0824640, Lj2g3v0933950, Lj2g3v1203420, Lj2g3v1277580, Lj2g3v1337490, Lj2g3v1349390, Lj2g3v1349420, Lj2g3v1378840, Lj2g3v1437280, Lj2g3v1457520, Lj2g3v1536260,
Lj2g3v1574150, Lj2g3v1602020, Lj2g3v1645560, Lj2g3v1670780, Lj2g3v1757180, Lj2g3v1980730, Lj2g3v1988580, Lj2g3v2000300.3, Lj2g3v2002830, Lj2g3v2017390, Lj2g3v2171840, Lj2g3v2316230, Lj2g3v2316240, Lj2g3v2879440, Lj2g3v3106030, Lj2g3v3106040, Lj2g3v3106050, Lj2g3v3106060, Lj2g3v3106080, Lj2g3v3126730, Lj2g3v3223900, Lj2g3v3318880, Lj2g3v3339330, Lj3g3v0075820, Lj3g3v0339240,
Lj3g3v0424020, Lj3g3v0424180, Lj3g3v0428500, Lj3g3v0429020, Lj3g3v0597320, Lj3g3v0719900, Lj3g3v0744780, Lj3g3v0807640, Lj3g3v0951030, Lj3g3v0964320, Lj3g3v0964330, Lj3g3v1063600, Lj3g3v1075010, Lj3g3v1101700, Lj3g3v1113170, Lj3g3v1294560, Lj3g3v1403980, Lj3g3v1475750, Lj3g3v1581570, Lj3g3v1642180, Lj3g3v1667280, Lj3g3v1789220, Lj3g3v2185870, Lj3g3v2247050, Lj3g3v2309690,
Lj3g3v2314130, Lj3g3v2320630, Lj3g3v2388640, Lj3g3v2414160, Lj3g3v2661990, Lj3g3v2691700, Lj3g3v2691770, Lj3g3v2887120, Lj3g3v2887130, Lj3g3v2887160, Lj3g3v2888660, Lj3g3v3056610, Lj3g3v3085510, Lj3g3v3188430, Lj3g3v3188550, Lj3g3v3213250, Lj3g3v3363470, Lj3g3v3525950, Lj3g3v3754380, Lj3g3v3776630, Lj4g3v0095140, Lj4g3v0095250, Lj4g3v0153730, Lj4g3v0210380, Lj4g3v0341000,
Lj4g3v0412910, Lj4g3v0450990, Lj4g3v0451020, Lj4g3v0473100, Lj4g3v0485690, Lj4g3v0485920, Lj4g3v0485930, Lj4g3v0486290, Lj4g3v0654320, Lj4g3v0668170, Lj4g3v0758180, Lj4g3v0843160, Lj4g3v0843170, Lj4g3v0867560, Lj4g3v1034360, Lj4g3v1083870, Lj4g3v1089350, Lj4g3v1108090, Lj4g3v1154370, Lj4g3v1154380, Lj4g3v1212390, Lj4g3v1212440, Lj4g3v1215020, Lj4g3v1223680, Lj4g3v1223800,
Lj4g3v1329250, Lj4g3v1330070, Lj4g3v1335030, Lj4g3v1388960, Lj4g3v1736100, Lj4g3v2179270, Lj4g3v2227890, Lj4g3v2251380, Lj4g3v2265080, Lj4g3v2820230, Lj4g3v2962380, Lj4g3v3015230, Lj4g3v3113950, Lj5g3v0013180, Lj5g3v0035380, Lj5g3v0067760, Lj5g3v0085050, Lj5g3v0108460, Lj5g3v0433580, Lj5g3v0470310, Lj5g3v0508100, Lj5g3v0508110, Lj5g3v0508130, Lj5g3v0508140, Lj5g3v0508150,
Lj5g3v0510730, Lj5g3v0529260, Lj5g3v0529360, Lj5g3v0529400, Lj5g3v0529460, Lj5g3v0553290, Lj5g3v0553300, Lj5g3v0612040, Lj5g3v0615420, Lj5g3v0670450, Lj5g3v0670920, Lj5g3v0736790, Lj5g3v0746840, Lj5g3v0769310, Lj5g3v0802970, Lj5g3v0817510, Lj5g3v0841020, Lj5g3v0868160, Lj5g3v0900680, Lj5g3v0900790, Lj5g3v0921120, Lj5g3v0962280, Lj5g3v0962700, Lj5g3v1004490, Lj5g3v1014580,
Lj5g3v1014950, Lj5g3v1015570, Lj5g3v1208050, Lj5g3v1208060, Lj5g3v1427940, Lj5g3v1811420, Lj5g3v1815040, Lj5g3v1927330, Lj5g3v1959100, Lj5g3v2099620, Lj5g3v2099720, Lj5g3v2287450, Lj6g3v0028820, Lj6g3v0184180, Lj6g3v0184470, Lj6g3v0315140, Lj6g3v0434020, Lj6g3v0434030, Lj6g3v0484050, Lj6g3v0521630, Lj6g3v0586970, Lj6g3v0776170, Lj6g3v0874280, Lj6g3v1028690, Lj6g3v1077500,
Lj6g3v1694940, Lj6g3v1753300, Lj6g3v1787820, Lj6g3v1888040, Lj6g3v1888050, Lj6g3v1915760, Lj6g3v2006560, Lj6g3v2017330, Lj6g3v2017350, Lj6g3v2042970, Lj6g3v2204800, Lj6g3v2274910, Lj6g3v2275200, Ljmitog3v0000880
